Organism: Sphaeramia orbicularis. Proteins placed by automatic annotation (unreviewed entries).

Other members. Genes: pts (A0A673AIE8)

Pathway: tetrahydrobiopterin biosynthesis (cofactor biosynthesis) in Sphaeramia orbicularis.
